Pyrimidine degradation in Woronichinia naegeliana WA131

Genome GCA_025370055.1 (Cyanobacteriota); 6 of 7 orthologous groups present.

- SsuD, Pyrimidine monooxygenase RutA (COG2141; EC 1.14.99.46): KA717_01115 (UXE64515.1, 178 aa), KA717_39840 (UXE61412.1, 3508 aa)
  (1) uracil + FMNH2 + NADH + O2 = (Z)-3-ureidoacrylate + FMN + NAD(+) + H2O + H(+). (2) thymine + FMNH2 + NADH + O2 = (Z)-2-methylureidoacrylate + FMN + NAD(+) + H2O + H(+)
- PncA, Ureidoacrylate amidohydrolase (COG1335; EC 3.5.1.110): KA717_26225 (UXE59330.1, 228 aa), KA717_26275 (UXE59339.1, 226 aa)
  (1) (Z)-3-ureidoacrylate + H2O + H(+) = (Z)-3-aminoacrylate + NH4(+) + CO2. (2) (Z)-2-methylureidoacrylate + H2O + H(+) = (Z)-2-methylaminoacrylate + NH4(+) + CO2
- RidA, Enamine deaminase RidA (COG0251; EC 3.5.99.10): KA717_10460 (UXE64621.1, 131 aa)
  (1) 2-iminobutanoate + H2O = 2-oxobutanoate + NH4(+). (2) 2-iminopropanoate + H2O = pyruvate + NH4(+)
- NfnB, Malonic semialdehyde reductase (COG0778; EC 1.1.1.298): KA717_14675 (UXE63712.1, 217 aa), KA717_26980 (UXE59441.1, 504 aa)
  3-hydroxypropanoate + NADP(+) = 3-oxopropanoate + NADPH + H(+)
- YdfG, 3-hydroxy acid dehydrogenase (COG4221; 1.1.1.298;EC 1.1.1.381): KA717_26030 (UXE59307.1, 262 aa), KA717_26035 (UXE59308.1, 263 aa)
  3-hydroxypropanoate + NADP(+) = 3-oxopropanoate + NADPH + H(+); L-allo-threonine + NADP(+) = aminoacetone + CO2 + NADPH
- RutF, NADH-flavin reductase (COG1853; EC 1.5.1.42): KA717_14275 (UXE63655.1, 575 aa), KA717_28510 (UXE59665.1, 571 aa)
  FMNH2 + NAD(+) = FMN + NADH + 2 H(+)
Not found in this genome: UraA (COG2233)
